MDP0000640034 targets (part 7 of 8)
Malus domestica, PlantRegMap

Method: promoter scan with the factor's binding motif, no further support

Genes with the motif in their promoter, continued:
MDP0000441190, MDP0000441454, MDP0000441604, MDP0000441757, MDP0000441764, MDP0000441891, MDP0000441918, MDP0000441962, MDP0000442083, MDP0000442168, MDP0000442191, MDP0000442306, MDP0000442718, MDP0000442780, MDP0000443290, MDP0000443324, MDP0000443362, MDP0000443439, MDP0000443502, MDP0000443611, MDP0000443803, MDP0000443824, MDP0000444411, MDP0000444686, MDP0000444739,
MDP0000444794, MDP0000444961, MDP0000445120, MDP0000445589, MDP0000445821, MDP0000445996, MDP0000446053, MDP0000446321, MDP0000446336, MDP0000446534, MDP0000446835, MDP0000446864, MDP0000446914, MDP0000446928, MDP0000446955, MDP0000447157, MDP0000447651, MDP0000447854, MDP0000447987, MDP0000448256, MDP0000448333, MDP0000448457, MDP0000448655, MDP0000448715, MDP0000448827,
MDP0000448988, MDP0000449130, MDP0000449247, MDP0000449255, MDP0000449352, MDP0000449615, MDP0000449715, MDP0000449758, MDP0000449818, MDP0000450075, MDP0000450214, MDP0000450460, MDP0000450479, MDP0000450565, MDP0000450934, MDP0000451021, MDP0000451107, MDP0000451172, MDP0000451184, MDP0000451242, MDP0000451350, MDP0000451570, MDP0000451604, MDP0000451624, MDP0000451696,
MDP0000451740, MDP0000451781, MDP0000452499, MDP0000452572, MDP0000452677, MDP0000452772, MDP0000452899, MDP0000452919, MDP0000452936, MDP0000453050, MDP0000453114, MDP0000453139, MDP0000453216, MDP0000453217, MDP0000453458, MDP0000453714, MDP0000453715, MDP0000453716, MDP0000454420, MDP0000454723, MDP0000455180, MDP0000455346, MDP0000455477, MDP0000455604, MDP0000455628,
MDP0000455653, MDP0000455658, MDP0000455689, MDP0000455727, MDP0000455912, MDP0000456203, MDP0000456232, MDP0000456855, MDP0000456916, MDP0000457027, MDP0000457380, MDP0000457620, MDP0000457988, MDP0000457996, MDP0000458279, MDP0000458350, MDP0000458576, MDP0000458799, MDP0000458882, MDP0000459009, MDP0000459059, MDP0000459204, MDP0000459266, MDP0000459281, MDP0000459378,
MDP0000459561, MDP0000459794, MDP0000459803, MDP0000459804, MDP0000459917, MDP0000459936, MDP0000460066, MDP0000460073, MDP0000460074, MDP0000460119, MDP0000460402, MDP0000460433, MDP0000460602, MDP0000460644, MDP0000460684, MDP0000461062, MDP0000461119, MDP0000461154, MDP0000461431, MDP0000461883, MDP0000461884, MDP0000461913, MDP0000462047, MDP0000462091, MDP0000462097,
MDP0000462801, MDP0000462809, MDP0000462818, MDP0000462997, MDP0000463117, MDP0000463259, MDP0000463379, MDP0000463398, MDP0000463584, MDP0000463624, MDP0000463739, MDP0000463911, MDP0000464286, MDP0000464475, MDP0000464529, MDP0000464691, MDP0000464704, MDP0000464712, MDP0000464762, MDP0000464933, MDP0000465363, MDP0000465399, MDP0000465581, MDP0000465728, MDP0000466017,
MDP0000466345, MDP0000466353, MDP0000466683, MDP0000466825, MDP0000467030, MDP0000467113, MDP0000467211, MDP0000467241, MDP0000467244, MDP0000467245, MDP0000467552, MDP0000467560, MDP0000467753, MDP0000468026, MDP0000468201, MDP0000468286, MDP0000468314, MDP0000468510, MDP0000468881, MDP0000469046, MDP0000469115, MDP0000469256, MDP0000469526, MDP0000469568, MDP0000469836,
MDP0000470064, MDP0000470279, MDP0000470292, MDP0000470441, MDP0000470500, MDP0000470685, MDP0000470688, MDP0000470728, MDP0000470887, MDP0000470928, MDP0000471250, MDP0000471442, MDP0000471520, MDP0000472380, MDP0000472409, MDP0000472684, MDP0000472864, MDP0000472894, MDP0000473154, MDP0000473309, MDP0000473323, MDP0000473694, MDP0000473750, MDP0000473967, MDP0000474514,
MDP0000474570, MDP0000474746, MDP0000475069, MDP0000475472, MDP0000475473, MDP0000475658, MDP0000475677, MDP0000475741, MDP0000475754, MDP0000475886, MDP0000475945, MDP0000476035, MDP0000476182, MDP0000476333, MDP0000476871, MDP0000477051, MDP0000477409, MDP0000477455, MDP0000477496, MDP0000477621, MDP0000477768, MDP0000477776, MDP0000477969, MDP0000478245, MDP0000478394,
MDP0000478441, MDP0000478473, MDP0000478657, MDP0000478699, MDP0000478719, MDP0000478750, MDP0000478954, MDP0000479020, MDP0000479113, MDP0000479177, MDP0000479287, MDP0000479455, MDP0000479546, MDP0000479652, MDP0000479856, MDP0000480217, MDP0000480237, MDP0000480293, MDP0000480299, MDP0000480422, MDP0000480599, MDP0000481249, MDP0000481314, MDP0000481317, MDP0000481448,
MDP0000481590, MDP0000481698, MDP0000481803, MDP0000482418, MDP0000482562, MDP0000482754, MDP0000482871, MDP0000483150, MDP0000483301, MDP0000483449, MDP0000483489, MDP0000483718, MDP0000483979, MDP0000484123, MDP0000484484, MDP0000484628, MDP0000484847, MDP0000485007, MDP0000485072, MDP0000485107, MDP0000485243, MDP0000485327, MDP0000485575, MDP0000485718, MDP0000485776,
MDP0000486228, MDP0000486254, MDP0000486255, MDP0000486687, MDP0000486799, MDP0000486957, MDP0000487042, MDP0000487137, MDP0000487241, MDP0000487384, MDP0000488270, MDP0000488361, MDP0000488395, MDP0000488621, MDP0000489011, MDP0000489044, MDP0000489196, MDP0000489230, MDP0000489242, MDP0000489368, MDP0000489815, MDP0000490200, MDP0000490443, MDP0000490616, MDP0000490627,
MDP0000490694, MDP0000490846, MDP0000490903, MDP0000491020, MDP0000491107, MDP0000491118, MDP0000491142, MDP0000491277, MDP0000491662, MDP0000491894, MDP0000492026, MDP0000492069, MDP0000492221, MDP0000492359, MDP0000492839, MDP0000492898, MDP0000492906, MDP0000492946, MDP0000492954, MDP0000493188, MDP0000493355, MDP0000493734, MDP0000493758, MDP0000493838, MDP0000493881,
MDP0000493936, MDP0000494013, MDP0000494270, MDP0000494323, MDP0000494411, MDP0000494647, MDP0000494650, MDP0000494922, MDP0000494947, MDP0000495405, MDP0000495595, MDP0000495694, MDP0000495733, MDP0000496202, MDP0000496288, MDP0000496370, MDP0000496515, MDP0000496604, MDP0000496792, MDP0000497073, MDP0000497083, MDP0000497168, MDP0000497335, MDP0000497339, MDP0000497473,
MDP0000497543, MDP0000497565, MDP0000497569, MDP0000497686, MDP0000498039, MDP0000498180, MDP0000498419, MDP0000498524, MDP0000499104, MDP0000499122, MDP0000499214, MDP0000499527, MDP0000499738, MDP0000500222, MDP0000500336, MDP0000500340, MDP0000500656, MDP0000500810, MDP0000501051, MDP0000501204, MDP0000501387, MDP0000501473, MDP0000501474, MDP0000501504, MDP0000501598,
MDP0000501768, MDP0000501957, MDP0000502100, MDP0000502135, MDP0000502284, MDP0000502650, MDP0000502952, MDP0000503275, MDP0000503324, MDP0000503672, MDP0000503736, MDP0000503832, MDP0000503940, MDP0000503944, MDP0000504079, MDP0000504183, MDP0000504308, MDP0000504439, MDP0000504810, MDP0000505184, MDP0000505439, MDP0000505481, MDP0000505483, MDP0000505670, MDP0000505812,
MDP0000506248, MDP0000506296, MDP0000506346, MDP0000506508, MDP0000506697, MDP0000506753, MDP0000507001, MDP0000507003, MDP0000507227, MDP0000507230, MDP0000507252, MDP0000507273, MDP0000507493, MDP0000507639, MDP0000507811, MDP0000507913, MDP0000507956, MDP0000507969, MDP0000508081, MDP0000508254, MDP0000508371, MDP0000508389, MDP0000508761, MDP0000508991, MDP0000509016,
MDP0000509076, MDP0000509087, MDP0000509104, MDP0000509120, MDP0000509131, MDP0000509364, MDP0000509438, MDP0000509532, MDP0000509613, MDP0000509768, MDP0000509877, MDP0000509943, MDP0000510223, MDP0000510228, MDP0000510358, MDP0000510393, MDP0000511046, MDP0000511151, MDP0000511642, MDP0000511675, MDP0000511757, MDP0000511770, MDP0000511968, MDP0000512466, MDP0000512470,
MDP0000512495, MDP0000512696, MDP0000512800, MDP0000512808, MDP0000512885, MDP0000513243, MDP0000513356, MDP0000513437, MDP0000513685, MDP0000513732, MDP0000513735, MDP0000514035, MDP0000514115, MDP0000514128, MDP0000514448, MDP0000514510, MDP0000514570, MDP0000514717, MDP0000514731, MDP0000515080, MDP0000515096, MDP0000515323, MDP0000515381, MDP0000515505, MDP0000515695,
MDP0000515865, MDP0000516216, MDP0000516358, MDP0000516451, MDP0000516523, MDP0000516696, MDP0000516713, MDP0000516844, MDP0000516949, MDP0000517257, MDP0000517479, MDP0000517760, MDP0000517882, MDP0000517924, MDP0000518445, MDP0000519100, MDP0000519168, MDP0000519214, MDP0000519305, MDP0000519674, MDP0000519860, MDP0000519875, MDP0000520097, MDP0000520421, MDP0000520801,
MDP0000520807, MDP0000520923, MDP0000521048, MDP0000521630, MDP0000521662, MDP0000521814, MDP0000521910, MDP0000521965, MDP0000522009, MDP0000522218, MDP0000522643, MDP0000522743, MDP0000522795, MDP0000522838, MDP0000522954, MDP0000522996, MDP0000523096, MDP0000523104, MDP0000523142, MDP0000523159, MDP0000523344, MDP0000523374, MDP0000523534, MDP0000523619, MDP0000523628,
MDP0000523653, MDP0000523812, MDP0000523831, MDP0000523838, MDP0000523939, MDP0000523959, MDP0000524262, MDP0000524438, MDP0000524535, MDP0000525094, MDP0000525164, MDP0000525424, MDP0000525527, MDP0000525707, MDP0000525715, MDP0000525742, MDP0000525928, MDP0000525933, MDP0000525936, MDP0000525980, MDP0000525995, MDP0000526036, MDP0000526341, MDP0000526829, MDP0000526864,
MDP0000527046, MDP0000527266, MDP0000527590, MDP0000527667, MDP0000527695, MDP0000527802, MDP0000527966, MDP0000527995, MDP0000528081, MDP0000528111, MDP0000528363, MDP0000528375, MDP0000528470, MDP0000528616, MDP0000528666, MDP0000528781, MDP0000528857, MDP0000528870, MDP0000529203, MDP0000529665, MDP0000529682, MDP0000529726, MDP0000529903, MDP0000530007, MDP0000530255,
MDP0000530457, MDP0000530525, MDP0000530786, MDP0000530792, MDP0000530864, MDP0000530871, MDP0000530919, MDP0000531275, MDP0000531301, MDP0000531313, MDP0000531557, MDP0000531724, MDP0000532078, MDP0000532878, MDP0000533067, MDP0000533069, MDP0000533075, MDP0000533076, MDP0000533370, MDP0000533373, MDP0000533790, MDP0000534116, MDP0000534175, MDP0000534493, MDP0000534564,
MDP0000534647, MDP0000534659, MDP0000534739, MDP0000534892, MDP0000534942, MDP0000535127, MDP0000535151, MDP0000535247, MDP0000535372, MDP0000535412, MDP0000535448, MDP0000535983, MDP0000536119, MDP0000536442, MDP0000536665, MDP0000536881, MDP0000537022, MDP0000537155, MDP0000537164, MDP0000537236, MDP0000537360, MDP0000537361, MDP0000538004, MDP0000538039, MDP0000538523,
MDP0000538912, MDP0000539269, MDP0000539485, MDP0000539525, MDP0000539596, MDP0000540171, MDP0000540253, MDP0000540373, MDP0000540768, MDP0000541305, MDP0000541585, MDP0000541877, MDP0000541905, MDP0000542055, MDP0000542350, MDP0000542368, MDP0000542539, MDP0000542613, MDP0000542871, MDP0000542904, MDP0000542989, MDP0000543018, MDP0000543082, MDP0000543315, MDP0000543544,
MDP0000543592, MDP0000543696, MDP0000543718, MDP0000543745, MDP0000543908, MDP0000543964, MDP0000544967, MDP0000545129, MDP0000545219, MDP0000545221, MDP0000545337, MDP0000545558, MDP0000545758, MDP0000545884, MDP0000545894, MDP0000546099, MDP0000546289, MDP0000546392, MDP0000546502, MDP0000546892, MDP0000547069, MDP0000547143, MDP0000547181, MDP0000547266, MDP0000547283,
MDP0000547418, MDP0000547434, MDP0000547463, MDP0000547690, MDP0000547788, MDP0000547806, MDP0000548004, MDP0000548055, MDP0000548210, MDP0000548560, MDP0000548690, MDP0000548834, MDP0000548950, MDP0000549134, MDP0000549178, MDP0000549234, MDP0000549296, MDP0000549333, MDP0000549668, MDP0000549961, MDP0000549989, MDP0000550049, MDP0000550069, MDP0000550122, MDP0000550529,
MDP0000550992, MDP0000551048, MDP0000551492, MDP0000551496, MDP0000551974, MDP0000552015, MDP0000552175, MDP0000552270, MDP0000552419, MDP0000552558, MDP0000552603, MDP0000552607, MDP0000553264, MDP0000553278, MDP0000553473, MDP0000553609, MDP0000553827, MDP0000554078, MDP0000554317, MDP0000554360, MDP0000554462, MDP0000554525, MDP0000554919, MDP0000554975, MDP0000555107,
MDP0000555175, MDP0000555198, MDP0000555238, MDP0000555376, MDP0000555456, MDP0000555457, MDP0000555486, MDP0000555906, MDP0000555985, MDP0000556126, MDP0000556214, MDP0000556302, MDP0000556306, MDP0000556996, MDP0000557076, MDP0000557134, MDP0000557254, MDP0000557282, MDP0000557349, MDP0000557365, MDP0000557400, MDP0000557414, MDP0000557633, MDP0000557646, MDP0000557836,
MDP0000557870, MDP0000557876, MDP0000557979, MDP0000558105, MDP0000558147, MDP0000558366, MDP0000558661, MDP0000558717, MDP0000559191, MDP0000559225, MDP0000559226, MDP0000559482, MDP0000559627, MDP0000559798, MDP0000559950, MDP0000560268, MDP0000560702, MDP0000560705, MDP0000561101, MDP0000561265, MDP0000561267, MDP0000561399, MDP0000561477, MDP0000561479, MDP0000561662,
MDP0000561715, MDP0000561765, MDP0000561838, MDP0000561869, MDP0000562093, MDP0000562305, MDP0000562502, MDP0000562504, MDP0000562585, MDP0000562587, MDP0000563165, MDP0000563182, MDP0000563186, MDP0000563232, MDP0000563240, MDP0000563404, MDP0000563616, MDP0000563659, MDP0000563698, MDP0000564318, MDP0000564334, MDP0000564427, MDP0000564592, MDP0000564861, MDP0000564884,
MDP0000564897, MDP0000565177, MDP0000565184, MDP0000565238, MDP0000565402, MDP0000565809, MDP0000565846, MDP0000566057, MDP0000566327, MDP0000566365, MDP0000566625, MDP0000566690, MDP0000566760, MDP0000567084, MDP0000567118, MDP0000567264, MDP0000567267, MDP0000567268, MDP0000567298, MDP0000567362, MDP0000567844, MDP0000568045, MDP0000568197, MDP0000568581, MDP0000568871,
MDP0000569022, MDP0000569038, MDP0000569149, MDP0000569169, MDP0000569487, MDP0000569551, MDP0000569697, MDP0000569936, MDP0000570024, MDP0000570037, MDP0000570091, MDP0000570344, MDP0000570409, MDP0000570413, MDP0000570700, MDP0000570816, MDP0000570859, MDP0000571121, MDP0000571356, MDP0000571533, MDP0000572564, MDP0000572590, MDP0000572781, MDP0000572864, MDP0000573171,
MDP0000573228, MDP0000573244, MDP0000573331, MDP0000573485, MDP0000573490, MDP0000573521, MDP0000573537, MDP0000573542, MDP0000573617, MDP0000573665, MDP0000573746, MDP0000573752, MDP0000574053, MDP0000574105, MDP0000574222, MDP0000574451, MDP0000574609, MDP0000574636, MDP0000574641, MDP0000575061, MDP0000575355, MDP0000575784, MDP0000575835, MDP0000575879, MDP0000575908,
MDP0000576268, MDP0000576297, MDP0000576584, MDP0000576756, MDP0000576795, MDP0000576905, MDP0000577111, MDP0000577142, MDP0000577455, MDP0000578193, MDP0000578211, MDP0000578243, MDP0000578301, MDP0000578316, MDP0000578458, MDP0000578464, MDP0000578467, MDP0000578487, MDP0000578737, MDP0000578894, MDP0000579198, MDP0000579643, MDP0000579685, MDP0000579840, MDP0000580309,
MDP0000580356, MDP0000580653, MDP0000580715, MDP0000580724, MDP0000580732, MDP0000580781, MDP0000580803, MDP0000580900, MDP0000580952, MDP0000581116, MDP0000581271, MDP0000581293, MDP0000581426, MDP0000581514, MDP0000581661, MDP0000581816, MDP0000581817, MDP0000581832, MDP0000581957, MDP0000582079, MDP0000582438, MDP0000582469, MDP0000582901, MDP0000583215, MDP0000583434,
MDP0000583574, MDP0000583619, MDP0000583650, MDP0000583766, MDP0000583859, MDP0000584042, MDP0000584095, MDP0000584350, MDP0000584567, MDP0000584723, MDP0000584747, MDP0000584979, MDP0000585160, MDP0000585239, MDP0000585315, MDP0000585464, MDP0000585511, MDP0000585513, MDP0000585524, MDP0000585915, MDP0000585959, MDP0000585977, MDP0000585979, MDP0000586116, MDP0000586251,
MDP0000586314, MDP0000586400, MDP0000586498, MDP0000587199, MDP0000587292, MDP0000587576, MDP0000587638, MDP0000587648, MDP0000587794, MDP0000588069, MDP0000588196, MDP0000588246, MDP0000588667, MDP0000588934, MDP0000589319, MDP0000589518, MDP0000589665, MDP0000589856, MDP0000590105, MDP0000590110, MDP0000590116, MDP0000590137, MDP0000590598, MDP0000591257, MDP0000591370,
MDP0000592071, MDP0000592295, MDP0000592543, MDP0000592852, MDP0000592879, MDP0000593150, MDP0000593225, MDP0000593389, MDP0000593481, MDP0000593502, MDP0000593578, MDP0000593675, MDP0000593790, MDP0000594281, MDP0000594639, MDP0000594765, MDP0000594808, MDP0000594906, MDP0000594960, MDP0000595027, MDP0000595142, MDP0000595230, MDP0000595295, MDP0000595477, MDP0000595519,
MDP0000595664, MDP0000595696, MDP0000595826, MDP0000596125, MDP0000596615, MDP0000596814, MDP0000596998, MDP0000597087, MDP0000597222, MDP0000597773, MDP0000598183, MDP0000598249, MDP0000598523, MDP0000598628, MDP0000598637, MDP0000598703, MDP0000599076, MDP0000599121, MDP0000599133, MDP0000599317, MDP0000599335, MDP0000599367, MDP0000599603, MDP0000599685, MDP0000599845,
MDP0000599934, MDP0000599993, MDP0000600003, MDP0000600063, MDP0000600123, MDP0000600174, MDP0000600357, MDP0000600662, MDP0000601420, MDP0000601559, MDP0000601580, MDP0000601632, MDP0000601705, MDP0000601974, MDP0000602139, MDP0000602145, MDP0000602146, MDP0000602147, MDP0000602435, MDP0000602553, MDP0000602560, MDP0000602757, MDP0000603020, MDP0000603021, MDP0000603111,
MDP0000603338, MDP0000603399, MDP0000603642, MDP0000603932, MDP0000603942, MDP0000603997, MDP0000604089, MDP0000604223, MDP0000604285, MDP0000604372, MDP0000604464, MDP0000604702, MDP0000604721, MDP0000605076, MDP0000605454, MDP0000605482, MDP0000605874, MDP0000606008, MDP0000606400, MDP0000606482, MDP0000606493, MDP0000606495, MDP0000606526, MDP0000606745, MDP0000606998,
MDP0000607144, MDP0000607323, MDP0000607330, MDP0000607414, MDP0000607436, MDP0000607509, MDP0000607654, MDP0000607777, MDP0000607972, MDP0000608132, MDP0000608245, MDP0000608278, MDP0000608533, MDP0000608645, MDP0000608701, MDP0000608722, MDP0000608906, MDP0000608975, MDP0000608985, MDP0000609019, MDP0000609021, MDP0000609227, MDP0000609318, MDP0000609381, MDP0000609470,
MDP0000609876, MDP0000609912, MDP0000609966, MDP0000610239, MDP0000610729, MDP0000611119, MDP0000611302, MDP0000611335, MDP0000611555, MDP0000611602, MDP0000611654, MDP0000611897, MDP0000611975, MDP0000612088, MDP0000612129, MDP0000612456, MDP0000612477, MDP0000612560, MDP0000612864, MDP0000613011, MDP0000613056, MDP0000613143, MDP0000613170, MDP0000613300, MDP0000613324,
MDP0000613541, MDP0000613625, MDP0000613706, MDP0000613770, MDP0000613781, MDP0000614281, MDP0000614531, MDP0000614608, MDP0000615202, MDP0000615428, MDP0000615514, MDP0000615842, MDP0000616079, MDP0000616396, MDP0000616477, MDP0000616506, MDP0000616695, MDP0000616839, MDP0000617072, MDP0000617311, MDP0000617396, MDP0000617604, MDP0000617714, MDP0000617758, MDP0000617759,
MDP0000617779, MDP0000617859, MDP0000617871, MDP0000617984, MDP0000618088, MDP0000618272, MDP0000618700, MDP0000618810, MDP0000619244, MDP0000619284, MDP0000619436, MDP0000619501, MDP0000619822, MDP0000620245, MDP0000620276, MDP0000620480, MDP0000620549, MDP0000620877, MDP0000621121, MDP0000621365, MDP0000621545, MDP0000621820, MDP0000621864, MDP0000621904, MDP0000621946,
MDP0000622177, MDP0000622205, MDP0000622241, MDP0000622392, MDP0000622590, MDP0000622600, MDP0000622972, MDP0000623034, MDP0000623204, MDP0000623330, MDP0000623346, MDP0000623632, MDP0000623806, MDP0000623905, MDP0000624350, MDP0000624367, MDP0000624444, MDP0000624572, MDP0000624583, MDP0000624766, MDP0000624784, MDP0000624928, MDP0000625155, MDP0000625181, MDP0000625274,
MDP0000625291, MDP0000625459, MDP0000625647, MDP0000625989, MDP0000626142, MDP0000626273, MDP0000626382, MDP0000626628, MDP0000627012, MDP0000627061, MDP0000627305, MDP0000627477, MDP0000627820, MDP0000628025, MDP0000628052, MDP0000628093, MDP0000628105, MDP0000628106, MDP0000628303, MDP0000628330, MDP0000628424, MDP0000628428, MDP0000628479, MDP0000628484, MDP0000629052,
MDP0000629053, MDP0000629109, MDP0000629143, MDP0000629486, MDP0000629527, MDP0000629961, MDP0000629985, MDP0000630247, MDP0000630328, MDP0000630439, MDP0000630453, MDP0000630545, MDP0000630768, MDP0000631106, MDP0000631197, MDP0000631393, MDP0000631583, MDP0000631736, MDP0000631844, MDP0000632082, MDP0000632173, MDP0000632215, MDP0000632334, MDP0000632432, MDP0000632498,
MDP0000632640, MDP0000632650, MDP0000632666, MDP0000632731, MDP0000633194, MDP0000633267, MDP0000633623, MDP0000633689, MDP0000633759, MDP0000634006, MDP0000634462, MDP0000634609, MDP0000634630, MDP0000634676, MDP0000635134, MDP0000635147, MDP0000635448, MDP0000635687, MDP0000635701, MDP0000635733, MDP0000635834, MDP0000636345, MDP0000636355, MDP0000637083, MDP0000637174,
MDP0000637264, MDP0000637491, MDP0000637513, MDP0000637622, MDP0000637704, MDP0000637839, MDP0000638113, MDP0000638242, MDP0000638487, MDP0000638634, MDP0000638725, MDP0000638870, MDP0000639729, MDP0000639820, MDP0000639833, MDP0000639878, MDP0000640395, MDP0000640518, MDP0000640764, MDP0000640867, MDP0000640923, MDP0000641001, MDP0000641053, MDP0000641167, MDP0000641236,
MDP0000641544, MDP0000641562, MDP0000641646, MDP0000641708, MDP0000641729, MDP0000641730, MDP0000641747, MDP0000641805, MDP0000642077, MDP0000642260, MDP0000642609, MDP0000642684, MDP0000642867, MDP0000642998, MDP0000643216, MDP0000643220, MDP0000643283, MDP0000643287, MDP0000643327, MDP0000643607, MDP0000643943, MDP0000643964, MDP0000643985, MDP0000644255, MDP0000644807,
MDP0000644858, MDP0000644979, MDP0000645241, MDP0000645274, MDP0000645434, MDP0000645618, MDP0000645731, MDP0000646125, MDP0000646401, MDP0000646467, MDP0000646811, MDP0000646823, MDP0000646858, MDP0000646871, MDP0000646902, MDP0000647267, MDP0000647344, MDP0000647373, MDP0000647547, MDP0000647595, MDP0000647619, MDP0000648218, MDP0000648644, MDP0000648669, MDP0000648733,
MDP0000649496, MDP0000649508, MDP0000649673, MDP0000649783, MDP0000649987, MDP0000650075, MDP0000650225, MDP0000650342, MDP0000650449, MDP0000650652, MDP0000650702, MDP0000650965, MDP0000651107, MDP0000651334, MDP0000651448, MDP0000651561, MDP0000651595, MDP0000651617, MDP0000651627, MDP0000651991, MDP0000652388, MDP0000652413, MDP0000652797, MDP0000652898, MDP0000653365,
MDP0000653471, MDP0000653644, MDP0000653817, MDP0000653902, MDP0000653903, MDP0000654068, MDP0000654089, MDP0000654110, MDP0000654223, MDP0000654312, MDP0000654861, MDP0000654951, MDP0000655330, MDP0000655361, MDP0000655615, MDP0000655780, MDP0000655948, MDP0000656101, MDP0000656178, MDP0000656428, MDP0000656448, MDP0000656457, MDP0000656568, MDP0000656610, MDP0000656642,
MDP0000656802, MDP0000656929, MDP0000657132, MDP0000657135, MDP0000657246, MDP0000657396, MDP0000657423, MDP0000657507, MDP0000657517, MDP0000657861, MDP0000658055, MDP0000658191, MDP0000658332, MDP0000658409, MDP0000658649, MDP0000658964, MDP0000659184, MDP0000659191, MDP0000659260, MDP0000659459, MDP0000659511, MDP0000659634, MDP0000659695, MDP0000659853, MDP0000659907,
MDP0000660032, MDP0000660229, MDP0000660290, MDP0000660892, MDP0000661029, MDP0000661167, MDP0000661632, MDP0000661731, MDP0000661922, MDP0000661951, MDP0000662097, MDP0000662303, MDP0000662304, MDP0000662376, MDP0000662586, MDP0000662768, MDP0000662845, MDP0000662938, MDP0000662999, MDP0000663071, MDP0000663428, MDP0000663501, MDP0000663593, MDP0000663852, MDP0000663954,
MDP0000664113, MDP0000664357, MDP0000664464, MDP0000664616, MDP0000664841, MDP0000665386, MDP0000665406, MDP0000665469, MDP0000665501, MDP0000665604, MDP0000665658, MDP0000665685, MDP0000666438, MDP0000666465, MDP0000666604, MDP0000666752, MDP0000666771, MDP0000667088, MDP0000667209, MDP0000667525, MDP0000667893, MDP0000668065, MDP0000668137, MDP0000668138, MDP0000668354,
MDP0000668551, MDP0000668702, MDP0000668703, MDP0000668824, MDP0000668834, MDP0000668914, MDP0000669078, MDP0000669665, MDP0000669809, MDP0000670224, MDP0000670228, MDP0000670232, MDP0000670257, MDP0000670522, MDP0000670527, MDP0000670560, MDP0000670832, MDP0000670895, MDP0000670959, MDP0000671122, MDP0000671726, MDP0000671900, MDP0000671934, MDP0000672184, MDP0000672467,
MDP0000672486, MDP0000672487, MDP0000672573, MDP0000672731, MDP0000672760, MDP0000673425, MDP0000673779, MDP0000674040, MDP0000674245, MDP0000674353, MDP0000674377, MDP0000674418, MDP0000674429, MDP0000674514, MDP0000674530, MDP0000674982, MDP0000675059, MDP0000675300, MDP0000675405, MDP0000675460, MDP0000675548, MDP0000675739, MDP0000676683, MDP0000676705, MDP0000676744,
MDP0000677352, MDP0000677634, MDP0000677791, MDP0000678279, MDP0000678562, MDP0000679031, MDP0000679280, MDP0000679370, MDP0000679403, MDP0000679420, MDP0000679678, MDP0000679688, MDP0000679946, MDP0000679993, MDP0000680042, MDP0000680057, MDP0000680536, MDP0000680569, MDP0000680670, MDP0000680723, MDP0000680813, MDP0000680858, MDP0000681060, MDP0000681168, MDP0000681201,
MDP0000681549, MDP0000681569, MDP0000681572, MDP0000681724, MDP0000681809, MDP0000681963, MDP0000682032, MDP0000682227, MDP0000682490, MDP0000682530, MDP0000682570, MDP0000682951, MDP0000682953, MDP0000683151, MDP0000683515, MDP0000683535, MDP0000683747, MDP0000683814, MDP0000684169, MDP0000684170, MDP0000684645, MDP0000684769, MDP0000684928, MDP0000685087, MDP0000685137,
MDP0000685160, MDP0000685255, MDP0000685346, MDP0000685420, MDP0000685835, MDP0000686192, MDP0000686419, MDP0000686466, MDP0000686562, MDP0000686610, MDP0000686661, MDP0000686793, MDP0000687016, MDP0000687034, MDP0000687238, MDP0000687362, MDP0000687458, MDP0000687695, MDP0000687763, MDP0000687787, MDP0000687814, MDP0000687921, MDP0000688038, MDP0000688041, MDP0000688212,
MDP0000688287, MDP0000688376, MDP0000688388, MDP0000688394, MDP0000688401, MDP0000688456, MDP0000688638, MDP0000688645, MDP0000688862, MDP0000688878, MDP0000688928, MDP0000689162, MDP0000689386, MDP0000689812, MDP0000689955, MDP0000689999, MDP0000690113, MDP0000690147, MDP0000690168, MDP0000690207, MDP0000690229, MDP0000690272, MDP0000690444, MDP0000690505, MDP0000690530,
MDP0000690736, MDP0000690963, MDP0000691026, MDP0000691261, MDP0000691383, MDP0000691623, MDP0000691789, MDP0000691913, MDP0000692293, MDP0000692464, MDP0000692633, MDP0000692956, MDP0000692967, MDP0000693024, MDP0000693030, MDP0000693156, MDP0000693306, MDP0000693678, MDP0000693756, MDP0000693759, MDP0000694009, MDP0000694363, MDP0000694397, MDP0000694562, MDP0000694565,
MDP0000694615, MDP0000694700, MDP0000694848, MDP0000694857, MDP0000694890, MDP0000694976, MDP0000695359, MDP0000695365, MDP0000695501, MDP0000695512, MDP0000695875, MDP0000696109, MDP0000696172, MDP0000696732, MDP0000696804, MDP0000696847, MDP0000696891, MDP0000696910, MDP0000697206, MDP0000697213, MDP0000697237, MDP0000697264, MDP0000697285, MDP0000697468, MDP0000697527,
MDP0000697576, MDP0000697636, MDP0000697638, MDP0000697764, MDP0000698082, MDP0000698835, MDP0000699043, MDP0000699055, MDP0000699237, MDP0000699296, MDP0000699473, MDP0000699496, MDP0000699531, MDP0000699611, MDP0000699630, MDP0000699677, MDP0000699842, MDP0000699853, MDP0000700036, MDP0000700154, MDP0000700223, MDP0000700245, MDP0000700272, MDP0000700452, MDP0000700875,
MDP0000700880, MDP0000701148, MDP0000701272, MDP0000701561, MDP0000702078, MDP0000702098, MDP0000702290, MDP0000702385, MDP0000702387, MDP0000702799, MDP0000703330, MDP0000703608, MDP0000703640, MDP0000703817, MDP0000703867, MDP0000703981, MDP0000703990, MDP0000704111, MDP0000704217, MDP0000704323, MDP0000704344, MDP0000704348, MDP0000704520, MDP0000704644, MDP0000704938,
MDP0000705059, MDP0000705111, MDP0000705510, MDP0000705709, MDP0000705762, MDP0000706043, MDP0000706155, MDP0000706379, MDP0000706741, MDP0000706757, MDP0000706975, MDP0000706980, MDP0000707005, MDP0000707036, MDP0000707191, MDP0000707314, MDP0000707429, MDP0000707614, MDP0000707767, MDP0000707798, MDP0000707914, MDP0000708034, MDP0000708677, MDP0000708692, MDP0000709066,
MDP0000709153, MDP0000709440, MDP0000709455, MDP0000709705, MDP0000710155, MDP0000710169, MDP0000710349, MDP0000710378, MDP0000710436, MDP0000710467, MDP0000710522, MDP0000710731, MDP0000711123, MDP0000711254, MDP0000711270, MDP0000711374, MDP0000711591, MDP0000711630, MDP0000711774, MDP0000711935, MDP0000712025, MDP0000712146, MDP0000712148, MDP0000712183, MDP0000712270,
MDP0000712450, MDP0000712586, MDP0000712717, MDP0000713068, MDP0000713234, MDP0000713403, MDP0000713493, MDP0000713521, MDP0000713715, MDP0000713910, MDP0000714217, MDP0000714257, MDP0000714367, MDP0000714374, MDP0000714571, MDP0000714778, MDP0000714834, MDP0000715186, MDP0000715239, MDP0000715443, MDP0000715465, MDP0000715815, MDP0000715817, MDP0000716102, MDP0000716259,
MDP0000716430, MDP0000716501, MDP0000716544, MDP0000716701, MDP0000716794, MDP0000716991, MDP0000717000, MDP0000717264, MDP0000717680, MDP0000717791, MDP0000718378, MDP0000718454, MDP0000718500, MDP0000718631, MDP0000718765, MDP0000718790, MDP0000718806, MDP0000718993, MDP0000719094, MDP0000719386, MDP0000719421, MDP0000719559, MDP0000719617, MDP0000719709, MDP0000719875
